Phenylalanine biosynthesis I

Organism: Saccharum spontaneum
Source: Plant Reactome R-SSP-1119389; GO: obsolete L-phenylalanine biosynthetic process from chorismate via phenylpyruvate (GO:0033585)

Inferred computationally, by protein orthology, from the curated rice pathway; names of forms and residue numbers follow that pathway's proteins.

Parent pathway: Amino acid biosynthesis

Steps in order:

Step 1. chorismate mutase
Reaction: CRSM [plastid stroma] → prephenate [cytosol]
Catalysed by: chorismate mutase [cytosol], chorismate mutase activity (EC 5.4.99.5)
Where:
  CRSM = chorismic acid
  prephenate = prephenic acid
  chorismate mutase = any of Homologues of chorismate mutase (LOC_OS02G08410.1), Homologues of chorismate mutase (LOC_OS01G55870.1), Homologues of chorismate mutase (LOC_OS08G34290.1)
  Homologues of chorismate mutase (LOC_OS02G08410.1) = any of Sspon.04G0016890-3C, Sspon.04G0016890-1A
  Homologues of chorismate mutase (LOC_OS01G55870.1) = any of Sspon.03G0005810-2B, Sspon.03G0005810-4D, Sspon.03G0005810-1P
  Homologues of chorismate mutase (LOC_OS08G34290.1) = any of Sspon.06G0005600-1A, Sspon.06G0005600-4D
Leads to: step 2

Step 2. prephenate dehydratase
Reaction: prephenate → phenylpyruvate + H2O + CO2
Takes place in: cytosol
Catalysed by: prephenate dehydratase, prephenate dehydratase activity (EC 4.2.1.51)
Where:
  phenylpyruvate = keto-phenylpyruvic acid
  prephenate dehydratase = any of Homologues of prephenate dehydratase domain containing protein (LOC_OS09G39260.1), Homologues of P-protein (LOC_OS03G17730.1), Sspon.05G0012090-2B
  Homologues of prephenate dehydratase domain containing protein (LOC_OS09G39260.1) = any of Sspon.02G0018890-4D, Sspon.02G0018890-1A
  Homologues of P-protein (LOC_OS03G17730.1) = any of Sspon.01G0052390-2D, Sspon.01G0052390-1C
Leads to: step 3

Step 3. aromatic amino acid transferase
Reaction: phenylpyruvate + L-Glu → L-Phe + 2OG
Takes place in: cytosol
Catalysed by: Homologues of aminotransferase / tyrosine transaminase, aromatic-amino-acid:2-oxoglutarate transaminase activity (EC 2.6.1.57)
Where:
  L-Glu = L-glutamate(1-)
  L-Phe = L-phenylalanine zwitterion
  2OG = 2-oxoglutarate(2-)
  Homologues of aminotransferase / tyrosine transaminase = any of Sspon.03G0012440-1A, Sspon.03G0012440-2B
Leads on, in another pathway, to: Conversion of cytosolic phenylpyruvate into phenylacetaldehyde (in Phenylalanine degradation III); Phenylalanine ammonia-lyase (in Phenylpropanoid biosynthesis, initial reactions)

Members (14): Sspon.01G0052390-1C, Sspon.01G0052390-2D, Sspon.02G0018890-1A, Sspon.02G0018890-4D, Sspon.03G0005810-1P, Sspon.03G0005810-2B, Sspon.03G0005810-4D, Sspon.03G0012440-1A, Sspon.03G0012440-2B, Sspon.04G0016890-1A, Sspon.04G0016890-3C, Sspon.05G0012090-2B, Sspon.06G0005600-1A, Sspon.06G0005600-4D